Target: Borcs8
Organism: Rattus norvegicus (translated from human by orthology)
Identifier: D3Z8D3

Regulation collected from pathway and interaction resources:
Foxp3 regulates transcription of Borcs8 [HTRIdb; PMID 20554955]
Binding partners, no direction known: Tex11 [HuRI, IntAct; PMID 16189514, 25416956, 27107012, 32296183]